A KEGG organism pathway
Organism: Boudabousia tangfeifanii (Prokaryotes > Bacteria > Actinomycetota > Boudabousia)
Projected from a reference pathway through KEGG orthologs, so not all of it need apply to this organism.

Reactions
- 6-Sulfo-beta-D-quinovose <=> 6-Deoxy-6-sulfo-D-fructose (R10765, EC 5.3.1.31). Catalysed by sulfoquinovose isomerase: BK816_02915.
- (2R)-3-Sulfolactate <=> 3-Sulfopyruvate. (2R)-3-Sulfolactate + NAD+ <=> 3-Sulfopyruvate + NADH + H+ (R07136, EC 1.1.1.37). Catalysed by malate dehydrogenase: BK816_06670.

The pathway described above: Sulfoquinovose metabolism - Boudabousia tangfeifanii
KEGG pathway avu00566
